# Cell cycle organisation > organelle division > mitochondrion and peroxisome division > mitochondrial fission factor (NETWORK/ELM1)

Organism: Chara braunii
Source: MapMan bin assignment (PLAZA 5.0)

Genes assigned to this bin (1):
- CBR_g33922

Identifier: 13.6.2.4
Parent bin: Cell cycle organisation > organelle division > mitochondrion and peroxisome division
